Threonine biosynthesis in Macrococcus caseolyticus JCSC5402

Genome GCF_000010585.1 (Bacilli); 2 of 3 orthologous groups present.

- ThrB, Homoserine kinase (COG0083; EC 2.7.1.39): MCCL_RS05535 (WP_012656894.1, 300 aa)
  L-homoserine + ATP = O-phospho-L-homoserine + ADP + H(+)
- ThrC, Threonine synthase (COG0498; EC 4.2.3.1): MCCL_RS05530 (WP_041635976.1, 353 aa)
  O-phospho-L-homoserine + H2O = L-threonine + phosphate
Not found in this genome: SrkA (COG2334)
